Clusters of the STRING functional association network
Organism: Pseudosulfitobacter pseudonitzschiae

Phenylacetic acid catabolic protein, and Phenylacetic acid degradation B: SHG29225.1, SHG29252.1, SHG29286.1, SHG29314.1, SHG29340.1
Mixed, incl. L28p-like, and Zinc-binding ribosomal protein: rpmF, rpmE, rplS, rpmI, rplT
Mixed, incl. Hydrolase activity, acting on ether bonds, and Acetate catabolic process: SHG28887.1, SHG28917.1, SHG28943.1, SHG28966.1, SHG28989.1
Mixed, incl. Carnitine catabolic process, and Uronate dehydrogenase activity: cdhR, kce, SHE44811.1, lcdH, SHE44875.1, SHE44905.1, lcdH-2, SHE82792.1, caiD-2, SHF45968.1, mmgC-2, novR-3, abo-8, udh-3
Mixed, incl. Carnitine catabolic process, and DJ-1/PfpI: cdhR, kce, SHE44811.1, lcdH, SHE44875.1, SHE44905.1
Mixed, incl. Uronate dehydrogenase activity, and CoA-binding: caiD-2, SHF45968.1, mmgC-2, novR-3, abo-8, udh-3
Mixed, incl. Oxidoreductase activity, acting on paired donors, with incorporation or reduction of molecular oxygen, and AMP-dependent synthetase/ligase domain: SHE56248.1, loiP-2, SHE58954.1, SHE67222.1, hpxO, SHE91606.1, SHE91629.1, SHE91667.1, dmdD, car, fabG-4, slyA, SHE91949.1, SHE83309.1, SHE83469.1, SHE83502.1, SHE83535.1, SHE83566.1, SHE83599.1, boxB, SHF18045.1, SHF18107.1, aroK, SHF18166.1, cypB, entE-2, entE-3, lcfB-2, nlhH, fadK, hbaA, SHF17909.1, SHF17941.1, boxC, SHF49605.1, SHF66416.1, SHF89865.1, SHF89894.1, SHF89917.1, SHF90796.1, SHF87035.1, dhbF, SHF86611.1, SHF86639.1, lcfB-3, SHF86670.1, SHG23521.1, SHG23546.1
Mixed, incl. Cytochrome P450, and AMP-binding enzyme, C-terminal domain: SHE56248.1, loiP-2, SHE58954.1, SHE67222.1, SHE83309.1, SHE83469.1, SHE83502.1, SHE83535.1, SHE83566.1, SHE83599.1, cypB, entE-2, entE-3, lcfB-2, nlhH, SHF49605.1, SHF66416.1, SHF90796.1, SHF87035.1, dhbF, lcfB-3, SHG23521.1, SHG23546.1
Mixed, incl. AMP-binding enzyme, C-terminal domain, and Cytochrome P450: SHE56248.1, SHE67222.1, SHE83309.1, cypB, entE-2, entE-3, lcfB-2, nlhH, SHF49605.1, SHF66416.1, SHF90796.1, SHF87035.1, dhbF, lcfB-3, SHG23521.1, SHG23546.1
AMP-binding enzyme, C-terminal domain, and Cytochrome P450: SHE56248.1, SHE67222.1, SHE83309.1, cypB, entE-2, entE-3, lcfB-2, SHF66416.1, SHF87035.1, dhbF, lcfB-3
Phosphopantetheine attachment site, and Siderophore metabolic process: SHE67222.1, SHE83309.1, SHF87035.1, dhbF, lcfB-3
N,N-dimethylaniline monooxygenase activity, and Alpha/beta hydrolase fold: nlhH, SHF49605.1, SHF90796.1, SHG23521.1, SHG23546.1
Mixed, incl. Acyl carrier activity, and Glyoxalase/Bleomycin resistance protein/Dioxygenase superfamily: SHE83469.1, SHE83502.1, SHE83535.1, SHE83566.1, SHE83599.1
Mixed, incl. Protein of unknown function (DUF3237), and Benzoate degradation: hpxO, SHE91606.1, SHE91629.1, SHE91667.1, dmdD, car, fabG-4, slyA, SHE91949.1, boxB, SHF18045.1, SHF18107.1, aroK, SHF18166.1, fadK, hbaA, SHF17909.1, SHF17941.1, boxC, SHF86611.1, SHF86639.1, SHF86670.1
Mixed, incl. Protein of unknown function (DUF3237), and Alkaloid catabolic process: hpxO, SHE91606.1, SHE91629.1, SHE91667.1, dmdD, car, fabG-4, slyA, SHE91949.1, fadK, SHF86611.1, SHF86639.1, SHF86670.1
Mixed, incl. Amidohydrolase, and Cytochrome P450, B-class: hpxO, SHE91606.1, SHE91629.1, SHE91667.1, dmdD, fadK
Mixed, incl. Shikimate kinase, and Ribonucleotide reductase-like: boxB, SHF18107.1, aroK, hbaA, SHF17909.1, boxC
KR domain, and Bacterial regulatory proteins, tetR family: SHF59355.1, SHF59384.1, SHF59413.1, SHF86524.1, SHF86558.1
Mixed, incl. Organelle inner membrane, and Thiosulfate sulfurtransferase activity: SHF16586.1, ppsC-2, qorA-3, SHF96339.1, sseA, tyrB
Mixed, incl. Response to peptide, and 3-hydroxyisobutyrate dehydrogenase activity: SHE55102.1, tqsA-2, mmsB, crt, acrC
Mostly uncharacterized, incl. Enoyl-CoA hydratase, C-terminal, and Cache domain: potA-2, ydcU, SHE82360.1, SHE82426.1, crt-2, nagL, SHE82528.1, SHE82570.1, SHE82030.1, SHE82058.1, SHE82092.1, SHE82125.1, SHE82155.1, SHE82186.1, crt-3, uctC
Mostly uncharacterized, incl. Ferric binding protein, and Glutathione S-transferase, C-terminal domain: potA-2, ydcU, SHE82360.1, SHE82426.1, crt-2, nagL, SHE82528.1, SHE82570.1, SHE82186.1, crt-3, uctC
Mixed, incl. Ferric binding protein, and CoA-transferase family III: potA-2, ydcU, SHE82360.1, SHE82186.1, crt-3, uctC
UTP metabolic process, and Structural constituent of ribosome: ndk, rpsP, rpsO, rpsF, rpsI
Mixed, incl. Glutathione S-transferase, C-terminal domain, and NAD(P)-binding Rossmann-like domain: SHE82426.1, crt-2, nagL, SHE82528.1, SHE82570.1
Mixed, incl. Cache domain, and Domain of unknown function (DUF1850): SHE82030.1, SHE82058.1, SHE82092.1, SHE82125.1, SHE82155.1
Mixed, incl. GMC oxidoreductase, and DNA-binding HTH domain, TetR-type, conserved site: SHF26933.1, alkJ, dmdB, geoB, SHF27041.1
Mostly uncharacterized, incl. Type 1 protein exporter, and Serine-type endopeptidase activity: SHE45002.1, SHE40181.1, glnQ, SHE40224.1, SHE84181.1, SHE85080.1, ydjA, hdaH, catE, trpS, degP, rarA, ribN-5, ybhF, yadH, sohB, SHF25973.1, yrbG, fabG-9, gloB-3, ybfF, glnQ-3, acuC, dppF, glnQ-4, cca, SHF49884.1, hslO, SHF49939.1, SHF53163.1, gstB-3, SHF55944.1, SHF58946.1, SHF66190.1, fabG-13, SHF66217.1, SHF78559.1, gloA, SHF66272.1, SHF66301.1, nhaG, glnQ-5, SHF91723.1, SHF86702.1, SHG21896.1, SHG21918.1, SHG21939.1, SHG21967.1, SHG21991.1, SHG22019.1, yraA, SHG22096.1, SHG22123.1, SHG22150.1, SHG22177.1, SHG22204.1, SHG26324.1, ftsH-2, SHG26399.1
Mostly uncharacterized, incl. Type 1 protein exporter, and Protein of unknown function DUF1194: SHE45002.1, SHE40181.1, glnQ, SHE40224.1, SHE84181.1, SHE85080.1, ydjA, hdaH, catE, trpS, degP, rarA, ribN-5, ybhF, yadH, sohB, SHF25973.1, yrbG, fabG-9, gloB-3, ybfF, glnQ-3, acuC, dppF, glnQ-4, cca, SHF49884.1, hslO, SHF49939.1, SHF53163.1, gstB-3, SHF55944.1, SHF58946.1, SHF66190.1, fabG-13, SHF66217.1, SHF78559.1, gloA, SHF66272.1, SHF66301.1, nhaG, glnQ-5, SHF91723.1, SHF86702.1, yraA, SHG26324.1, ftsH-2, SHG26399.1
Mostly uncharacterized, incl. Type 1 protein exporter, and NUDIX domain: SHE45002.1, SHE40181.1, glnQ, SHE40224.1, SHE84181.1, degP, rarA, ribN-5, ybhF, yadH, sohB, SHF25973.1, yrbG, fabG-9, glnQ-3, acuC, dppF, glnQ-4, cca, SHF49884.1, hslO, SHF49939.1, SHF53163.1, gstB-3, SHF55944.1, SHF58946.1, fabG-13, SHF78559.1, nhaG, glnQ-5, SHF91723.1, SHF86702.1, yraA, SHG26324.1, ftsH-2, SHG26399.1
Mixed, incl. Type 1 protein exporter, and NUDIX domain: SHE45002.1, SHE40181.1, glnQ, SHE40224.1, SHE84181.1, degP, rarA, glnQ-3, acuC, dppF, glnQ-4, cca, SHF49884.1, hslO, SHF49939.1, SHF53163.1, gstB-3, SHF55944.1, SHF58946.1, fabG-13, SHF78559.1, nhaG, glnQ-5, SHF91723.1, SHF86702.1, yraA, SHG26324.1, ftsH-2, SHG26399.1
Mixed, incl. Type 1 protein exporter, and NUDIX domain: SHE45002.1, glnQ, SHE84181.1, degP, rarA, glnQ-3, acuC, dppF, glnQ-4, cca, SHF49884.1, hslO, SHF49939.1, SHF58946.1, SHF78559.1, nhaG, glnQ-5, SHF91723.1, SHF86702.1, yraA, SHG26324.1, ftsH-2, SHG26399.1
Mixed, incl. Type 1 protein exporter, and EF hand: SHE45002.1, glnQ, SHE84181.1, glnQ-3, acuC, nhaG, glnQ-5, SHF91723.1, SHF86702.1, yraA
Mixed, incl. EF hand, and Cation/H+ exchanger: SHE45002.1, glnQ, nhaG, SHF91723.1, SHF86702.1
Mixed, incl. NUDIX domain, and RNA 3-end processing: dppF, glnQ-4, cca, SHF49884.1, hslO, SHF49939.1
Mixed, incl. Peptidase family S49, and Sodium/calcium exchanger protein: ybhF, yadH, sohB, SHF25973.1, yrbG, fabG-9
Mixed, incl. Protein of unknown function DUF1194, and Glyoxalase/Bleomycin resistance protein/Dioxygenase superfamily: SHE85080.1, ydjA, hdaH, catE, trpS, gloB-3, ybfF, SHF66190.1, SHF66217.1, gloA, SHF66272.1, SHF66301.1
Mixed, incl. tRNA synthetases class I (W and Y), and Putative NAD(P)H nitroreductase YdjA-like: SHE85080.1, ydjA, hdaH, catE, trpS, ybfF
Protein of unknown function DUF1194, and Methylglyoxal metabolic process: gloB-3, SHF66190.1, SHF66217.1, gloA, SHF66272.1, SHF66301.1
Mixed, incl. Caspase domain, and Trypsin-like serine protease: SHG21896.1, SHG21918.1, SHG21939.1, SHG21967.1, SHG21991.1, SHG22019.1, SHG22096.1, SHG22123.1, SHG22150.1, SHG22177.1, SHG22204.1
